XMP biosynthesis via de novo pathway in Salipaludibacillus aurantiacus

Class: Purine metabolism. Proteins placed by automatic annotation (unreviewed entries).

Sub-pathway: XMP from IMP
Step 1 of 1: IMP dehydrogenase (EC 1.1.1.205). Genes: guaB (SAMN05518684_12835, A0A1H9X889)
  IMP + NAD(+) + H2O = XMP + NADH + H(+) [RHEA:11708]
